L-serine biosynthesis in Sphingomonas pseudosanguinis

Class: Amino-acid biosynthesis. Proteins placed by automatic annotation (unreviewed entries).

Sub-pathway: L-serine from 3-phospho-D-glycerate
Step 1 of 3: phosphoglycerate dehydrogenase (EC 1.1.1.95); 2-oxoglutarate reductase (EC 1.1.1.399). Genes: GGR48_000619 (A0A7W6ACK6)
  (2R)-3-phosphoglycerate + NAD(+) = 3-phosphooxypyruvate + NADH + H(+) [RHEA:12641]
  (R)-2-hydroxyglutarate + NAD(+) = 2-oxoglutarate + NADH + H(+) [RHEA:49612]
Step 2 of 3: phosphoserine transaminase (EC 2.6.1.52). Genes: GGR48_000618 (A0A7W6AAB3)
  O-phospho-L-serine + 2-oxoglutarate = 3-phosphooxypyruvate + L-glutamate [RHEA:14329]
Step 3 of 3: phosphoserine phosphatase (EC 3.1.3.3). Genes: GGR48_003225 (A0A7W6ADD0)
  O-phospho-D-serine + H2O = D-serine + phosphate [RHEA:24873]
  O-phospho-L-serine + H2O = L-serine + phosphate [RHEA:21208]
